UDP-N-acetyl-alpha-D-glucosamine biosynthesis in Devosia lucknowensis

Class: Nucleotide-sugar biosynthesis. Proteins placed by automatic annotation (unreviewed entries).

Sub-pathway: UDP-N-acetyl-alpha-D-glucosamine from N-acetyl-alpha-D-glucosamine 1-phosphate
Step 1 of 1: UDP-N-acetylglucosamine diphosphorylase (EC 2.7.7.23); glucosamine-1-phosphate N-acetyltransferase (EC 2.3.1.157). Genes: glmU (SAMN06295905_1194, A0A1Y6ERI4)
  N-acetyl-alpha-D-glucosamine 1-phosphate + UTP + H(+) = UDP-N-acetyl-alpha-D-glucosamine + diphosphate [RHEA:13509]
  alpha-D-glucosamine 1-phosphate + acetyl-CoA = N-acetyl-alpha-D-glucosamine 1-phosphate + CoA + H(+) [RHEA:13725]
